African trypanosomiasis - Piliocolobus tephrosceles (Ugandan red Colobus)
KEGG pathway pteh05143
Organism: Piliocolobus tephrosceles (Ugandan red Colobus) (Eukaryotes > Animals > Mammals > Primates)
The steps and any description are KEGG's general ones. This genome's genes are matched to them by orthology.
Class: Human Diseases > Infectious disease: parasitic

[Interactions and regulation (reference wiring, genes placed by orthology)]
  TNF induces expression of VCAM1, SELE and ICAM1.
  FASLG activates FAS by binding.
  111528754 [TLR9] activates MYD88.
  HBB/111524597 [HBA]/113223029 [HBA] binds 111541422 [HPR].
  THOP1 inhibits KNG1.
  IFNG induces expression of ICAM1 and IDO2/IDO1.
  F2RL1 activates 111543374 [GNAQ].
  111543374 [GNAQ] indirectly activates PLCB3 group (PLCB3, PLCB2, PLCB4, PLCB1).
  PLCB3 group indirectly activates PRKCA/PRKCB/PRKCG via Calcium cation.

[Genes]
  IDO2 (111544106): indoleamine 2,3-dioxygenase 2 [K00463; EC 1.13.11.52]
  IDO1 (111544107): indoleamine 2,3-dioxygenase 1 [K00463; EC 1.13.11.52]
  THOP1 (111520680): thimet oligopeptidase isoform X1 [K01392; EC 3.4.24.15]
  PRKCA (111542503): protein kinase C alpha type isoform X1 [K02677; EC 2.7.11.13]
  TNF (111523940): tumor necrosis factor [K03156]
  KNG1 (111544258): kininogen-1 isoform X1 [K03898]
  F2RL1 (111544499): coagulation factor II (thrombin) receptor-like 1 [K04234]
  FASLG (111539343): tumor necrosis factor ligand superfamily member 6 [K04389]
  FAS (111551313): tumor necrosis factor receptor superfamily member 6 isoform X1 [K04390]
  IL1B (111528224): interleukin-1 beta [K04519]
  111543374: guanine nucleotide-binding protein G(q) subunit alpha [K04634]
  IFNG (111528616): interferon gamma [K04687]
  MYD88 (111523175): myeloid differentiation primary response protein MyD88 isoform X1 [K04729]
  IL6 (111545050): interleukin-6 isoform X1 [K05405]
  IL12A (111550126): interleukin-12 subunit alpha [K05406]
  IL12B (111547191): interleukin-12 subunit beta [K05425]
  IL10 (111522811): interleukin 10 [K05443]
  IL18 (111540136): interleukin-18 [K05482]
  PLCB3 (111522292): 1-phosphatidylinositol 4,5-bisphosphate phosphodiesterase beta-3 [K05858; EC 3.1.4.11]
  PLCB2 (111524236): 1-phosphatidylinositol 4,5-bisphosphate phosphodiesterase beta-2 isoform X1 [K05858; EC 3.1.4.11]
  PLCB4 (111546451): 1-phosphatidylinositol 4,5-bisphosphate phosphodiesterase beta-4 [K05858; EC 3.1.4.11]
  PLCB1 (111546452): 1-phosphatidylinositol 4,5-bisphosphate phosphodiesterase beta-1 isoform X1 [K05858; EC 3.1.4.11]
  LAMA4 (111547317): laminin subunit alpha-4 [K06241]
  ICAM1 (111527756): intercellular adhesion molecule 1 [K06490]
  SELE (111539320): E-selectin [K06494]
  VCAM1 (111525762): vascular cell adhesion protein 1 isoform X1 [K06527]
  APOA1 (111540177): apolipoprotein A-I isoform X1 [K08757]
  111528754: toll-like receptor 9 isoform X1 [K10161]
  NPPA (111526313): natriuretic peptide A [K12334]
  111524597: hemoglobin subunit alpha [K13822]
  113223029: hemoglobin subunit alpha [K13822]
  HBB (111540930): hemoglobin subunit beta [K13823]
  111541422: haptoglobin-related protein [K14477]
  PRKCB (111524197): protein kinase C beta type isoform X1 [K19662; EC 2.7.11.13]
  PRKCG (111530493): protein kinase C gamma type isoform X1 [K19663; EC 2.7.11.13]
